LOC104807071 targets
Tarenaya hassleriana, PlantRegMap

Product: transcription factor MYB57
Method: promoter motif matches that lie in conserved elements or pass the FunTFBS conservation filter

Targets with a functional binding site (FunTFBS) (10):
LOC104798845, LOC104799173, LOC104800329, LOC104804317, LOC104804638, LOC104807238, LOC104808315, LOC104811633, LOC104825171, LOC104827061

Targets with a motif in a conserved element (5):
LOC104813202, LOC104815936, LOC104817782, LOC104818252, LOC104823247
